Organism: Vitreimonas silvestris. Proteins placed by automatic annotation (unreviewed entries).

Sub-pathway: lipid IV(A) from (3R)-3-hydroxytetradecanoyl-[acyl-carrier-protein] and UDP-N-acetyl-alpha-D-glucosamine
Step 1 of 6: acyl-[acyl-carrier-protein]--UDP-N-acetylglucosamine O-acyltransferase (EC 2.3.1.129). Genes: lpxA (DSM104635_02045, A0A6I6MMD8)
  a (3R)-hydroxyacyl-[ACP] + UDP-N-acetyl-alpha-D-glucosamine = a UDP-3-O-[(3R)-3-hydroxyacyl]-N-acetyl-alpha-D-glucosamine + holo-[ACP] [RHEA:67812]
Step 2 of 6: UDP-3-O-acyl-N-acetylglucosamine deacetylase (EC 3.5.1.108). Genes: lpxC (DSM104635_02795, A0A6I6ML07)
  a UDP-3-O-[(3R)-3-hydroxyacyl]-N-acetyl-alpha-D-glucosamine + H2O = a UDP-3-O-[(3R)-3-hydroxyacyl]-alpha-D-glucosamine + acetate [RHEA:67816]
Step 6 of 6: tetraacyldisaccharide 4'-kinase (EC 2.7.1.130). Genes: lpxK (DSM104635_01310, A0A6I6MKI9)
  a lipid A disaccharide + ATP = a lipid IVA + ADP + H(+) [RHEA:67840]

Pathway: lipid IV(A) biosynthesis (glycolipid biosynthesis) in Vitreimonas silvestris.
